Vibrio-natriegens-ATCC_14048-LB (27410/27410-2020-group-project-group-7_vibrio-natriegens): Xylan Metabolism
Organism: Vibrio natriegens NBRC 15636 = ATCC 14048 = DSM 759
4 reactions and 1 gene.
The model file names no subsystems; reactions are grouped by the subsystem or pathway that their identifiers have in BiGG, VMH, KEGG or MetaCyc, so a group may be only a fragment of its pathway.

1. Alpha-glucuronidase, de-branching xylan (GLCURS1)
   H2O + Xylan (4 backbone units, 1 glcur side chain) <=> D-Glucuronate + Xylotetraose  (cytosol)

2. Exo-xylosidase (XYLOS1)
   3 H2O + Xylotetraose <=> 4 D-Xylose  (cytosol)
   Genes: WP_020335339.1

3. Exo-xylosidase (XYLOS2)
   2 H2O + Xylotriose <=> 3 D-Xylose  (cytosol)
   Genes: WP_020335339.1

4. Exo-xylosidase (XYLOS3)
   H2O + Xylobiose <=> 2 D-Xylose  (cytosol)
   Genes: WP_020335339.1